A KEGG organism pathway
Organism: Candidatus Pelagibacter sp. IMCC9063 (Prokaryotes > Bacteria > Alphaproteobacteria > Pelagibacter)
Projected from a reference pathway through KEGG orthologs, so not all of it need apply to this organism.

## Reaction sequence 1 (genes listed for only part of it)
1) Malonyl-[acyl-carrier protein] => Malonyl-[acp] methyl ester. Reaction R09543. No gene is listed for this step.
2) Malonyl-[acp] methyl ester => 3-Ketoglutaryl-[acp] methyl ester. Malonyl-[acp] methyl ester + Malonyl-[acyl-carrier protein] <=> 3-Ketoglutaryl-[acp] methyl ester + CO2 + Acyl-carrier protein (R10115, EC 2.3.1.41). Catalysed by 3-oxoacyl-[acyl-carrier-protein] synthase I: SAR11G3_00334.
3) 3-Ketoglutaryl-[acp] methyl ester => 3-Hydroxyglutaryl-[acp] methyl ester. 3-Ketoglutaryl-[acp] methyl ester + NADPH + H+ <=> 3-Hydroxyglutaryl-[acp] methyl ester + NADP+ (R10116, EC 1.1.1.100). Catalysed by 3-oxoacyl-[acyl-carrier protein] reductase: SAR11G3_00815, SAR11G3_00825, SAR11G3_00933.
4) 3-Hydroxyglutaryl-[acp] methyl ester => Enoylglutaryl-[acp] methyl ester. 3-Hydroxyglutaryl-[acp] methyl ester <=> Enoylglutaryl-[acp] methyl ester + H2O (R10117, EC 4.2.1.59). Catalysed by 3-hydroxyacyl-[acyl-carrier-protein] dehydratase: SAR11G3_01042.
5) Enoylglutaryl-[acp] methyl ester => Glutaryl-[acp] methyl ester. Enoylglutaryl-[acp] methyl ester + NADPH + H+ <=> Glutaryl-[acp] methyl ester + NADP+ (R10118, EC 1.3.1.10). Catalysed by enoyl-[acyl-carrier protein] reductase I: SAR11G3_00335.
6) Glutaryl-[acp] methyl ester => 3-Ketopimeloyl-[acp] methyl ester. Glutaryl-[acp] methyl ester + Malonyl-[acyl-carrier protein] <=> 3-Ketopimeloyl-[acp] methyl ester + CO2 + Acyl-carrier protein (R10119, EC 2.3.1.41). Catalysed by 3-oxoacyl-[acyl-carrier-protein] synthase I: SAR11G3_00334.
7) 3-Ketopimeloyl-[acp] methyl ester => 3-Hydroxypimeloyl-[acp] methyl ester. 3-Ketopimeloyl-[acp] methyl ester + NADPH + H+ <=> 3-Hydroxypimeloyl-[acp] methyl ester + NADP+ (R10120, EC 1.1.1.100). Catalysed by 3-oxoacyl-[acyl-carrier protein] reductase: SAR11G3_00815, SAR11G3_00825, SAR11G3_00933.
8) 3-Hydroxypimeloyl-[acp] methyl ester => Enoylpimeloyl-[acp] methyl ester. 3-Hydroxypimeloyl-[acp] methyl ester <=> Enoylpimeloyl-[acp] methyl ester + H2O (R10121, EC 4.2.1.59). Catalysed by 3-hydroxyacyl-[acyl-carrier-protein] dehydratase: SAR11G3_01042.
9) Enoylpimeloyl-[acp] methyl ester => Pimeloyl-[acyl-carrier protein] methyl ester. Enoylpimeloyl-[acp] methyl ester + NADPH + H+ <=> Pimeloyl-[acyl-carrier protein] methyl ester + NADP+ (R10122, EC 1.3.1.10). Catalysed by enoyl-[acyl-carrier protein] reductase I: SAR11G3_00335.
10) Pimeloyl-[acyl-carrier protein] methyl ester => Pimeloyl-[acyl-carrier protein]. Reaction R09725. No gene is listed for this step.

## Further reactions
  Biotin => Biotinyl-5'-AMP. ATP + Biotin <=> Diphosphate + Biotinyl-5'-AMP (R01074, EC 6.3.4.15). Catalysed by BirA family transcriptional regulator, biotin operon repressor / biotin---[acetyl-CoA-carboxylase] ligase: SAR11G3_01021.
  Biotinyl-5'-AMP => Holo-[carboxylase]. Biotinyl-5'-AMP + Apo-[carboxylase] <=> AMP + Holo-[carboxylase] (R05145, EC 6.3.4.15). Catalysed by BirA family transcriptional regulator, biotin operon repressor / biotin---[acetyl-CoA-carboxylase] ligase: SAR11G3_01021.

## Compounds on the reference map, across all species
L-Lysine; Urea; Biotin; 7,8-Diaminononanoate; Pimeloyl-CoA; 8-Amino-7-oxononanoate; Malonyl-[acyl-carrier protein]; Biotinyl-CoA; Dethiobiotin; Pimelate; Biocytin; Biotinyl-5'-AMP; Holo-[carboxylase]; Malonyl-[acp] methyl ester; Pimeloyl-[acyl-carrier protein]; Pimeloyl-[acyl-carrier protein] methyl ester; 3-Ketoglutaryl-[acp] methyl ester; 3-Hydroxyglutaryl-[acp] methyl ester; Enoylglutaryl-[acp] methyl ester; Glutaryl-[acp] methyl ester; 3-Ketopimeloyl-[acp] methyl ester; 3-Hydroxypimeloyl-[acp] methyl ester; Enoylpimeloyl-[acp] methyl ester; Bisnorbiotin; Tetranorbiotin; Biotin sulfoxide; Biotin sulfone; Long-chain acyl-[acyl-carrier protein]

Name of this pathway: Biotin metabolism - Candidatus Pelagibacter sp. IMCC9063
KEGG pathway pel00780
Class: Metabolism > Metabolism of cofactors and vitamins

Biotin (vitamin H or vitamin B7) is the essential cofactor of biotin-dependent carboxylases, such as pyruvate carboxylase and acetyl-CoA carboxylase. Mammals cannot synthesize biotin, while in bacteria, fungi, and plants it is synthesized from pimelate thioester through different pathways. In E. coli and many organisms, pimelate thioester is derived from malonyl-ACP. The pathway starts with the methylation to malonyl-ACP methyl ester, followed by the fatty acid chain elongation cycle to form pimeloyl-ACP methyl ester, which is then demethylated to form pimeloyl-ACP. Pimeloyl-ACP is converted to biotin through the final four steps in the biotin bicyclic ring assembly, which are conserved among biotin-producing organisms. In B. subtilis, biotin is derived from pimeloyl-ACP formed by oxidative cleavage of long-chain acyl-ACPs. Some bacteria synthesize biotin from pimeloyl-CoA derived from pimelate. Biotin is covalently attached to biotin-dependent carboxylase by biotin protein ligase, also known as holocarboxylase synthase in mammals, to form an active holocarboxylase. After degradation of the biotinylated carboxylase into biocytin, it is further degraded by biotinidase to release free biotin, which is recycled in holocarboxylase synthesis. Biotin is catabolized by beta-oxidation of the valeric acid side chain or oxidation of sulfur in the heterocyclic ring.
